Pathway: Ubiquinone and other terpenoid-quinone biosynthesis - Celeribacter indicus
KEGG pathway cid00130
Organism: Celeribacter indicus (Prokaryotes > Bacteria > Alphaproteobacteria > Celeribacter)
Projected from a reference pathway through KEGG orthologs, so not all of it need apply to this organism.
Class: Metabolism > Metabolism of cofactors and vitamins

Ubiquinone (UQ), also called coenzyme Q, and plastoquinone (PQ) are electron carriers in oxidative phosphorylation and photosynthesis, respectively. The quinoid nucleus of ubiquinone is derived from the shikimate pathway; 4-hydroxybenzoate is directly formed from chorismate in bacteria, while it can be formed from either chorismate or tyrosine in yeast. The following biosynthesis of terpenoid moiety involves reactions of prenylation, decarboxylation, and three hydroxylations alternating with three methylations. The order of these reactions are somewhat different between bacteria and yeast. Phylloquinone (vitamin K1), menaquinone (vitamin K2), and tocopherol (vitamin E) are fat-soluble vitamins. Phylloquinone is a compound present in all photosynthetic plants serving as a cofactor for photosystem I-mediated electron transport. Menaquinone is an obligatory component of the electron-transfer pathway in bacteria.

Ubiquinone biosynthesis, prokaryotes, chorismate (+ polyprenyl-PP) => ubiquinol (module M00117, partly present)
1. Chorismate <=> 4-Hydroxybenzoate. Reaction R01302. No gene is listed for this step.
2. 4-Hydroxybenzoate + all-trans-Polyprenyl diphosphate => 4-Hydroxy-3-polyprenylbenzoate. all-trans-Polyprenyl diphosphate + 4-Hydroxybenzoate <=> 4-Hydroxy-3-polyprenylbenzoate + Diphosphate (R05000, EC 2.5.1.39). Catalysed by 4-hydroxybenzoate polyprenyltransferase: ubiA (P73_4288).
3. 4-Hydroxy-3-polyprenylbenzoate => 2-Polyprenylphenol. 2-Polyprenylphenol + CO2 <=> 4-Hydroxy-3-polyprenylbenzoate (R04985, EC 4.1.1.98). Catalysed by 4-hydroxy-3-polyprenylbenzoate decarboxylase: P73_0368; flavin prenyltransferase: P73_0369.
4. 2-Polyprenylphenol => 2-Polyprenyl-6-hydroxyphenol. Reaction R08768. No gene is listed for this step.
5. 2-Polyprenyl-6-hydroxyphenol => 2-Polyprenyl-6-methoxyphenol. 2-Polyprenyl-6-hydroxyphenol + S-Adenosyl-L-methionine <=> 2-Polyprenyl-6-methoxyphenol + S-Adenosyl-L-homocysteine (R08769, EC 2.1.1.222). Catalysed by 2-polyprenyl-6-hydroxyphenyl methylase / 3-demethylubiquinone-9 3-methyltransferase: P73_0254.
6. 2-Polyprenyl-6-methoxyphenol => 2-Methoxy-6-all-trans-polyprenyl-1,4-benzoquinol. 2-Polyprenyl-6-methoxyphenol + Oxygen <=> 2-Methoxy-6-all-trans-polyprenyl-1,4-benzoquinol + H2O (R12658, EC 1.14.13.-). Catalysed by 2-octaprenyl-6-methoxyphenol hydroxylase: P73_0415, P73_3176.
7. 2-Methoxy-6-all-trans-polyprenyl-1,4-benzoquinol => 5-Methoxy-2-methyl-3-(all-trans-polyprenyl)benzene-1,4-diol. S-Adenosyl-L-methionine + 2-Methoxy-6-all-trans-polyprenyl-1,4-benzoquinol <=> S-Adenosyl-L-homocysteine + 5-Methoxy-2-methyl-3-(all-trans-polyprenyl)benzene-1,4-diol (R09737, EC 2.1.1.201). Catalysed by demethylmenaquinone methyltransferase / 2-methoxy-6-polyprenyl-1,4-benzoquinol methylase: P73_4386.
8. 5-Methoxy-2-methyl-3-(all-trans-polyprenyl)benzene-1,4-diol => 3-Demethylubiquinol. Reaction R12067. No gene is listed for this step.
9. 3-Demethylubiquinol => Ubiquinol. S-Adenosyl-L-methionine + 3-Demethylubiquinol <=> S-Adenosyl-L-homocysteine + Ubiquinol (R12657, EC 2.1.1.64). Catalysed by 2-polyprenyl-6-hydroxyphenyl methylase / 3-demethylubiquinone-9 3-methyltransferase: P73_0254.

Further reactions
* Demethylmenaquinol => Menaquinol. Demethylmenaquinol + S-Adenosyl-L-methionine <=> Menaquinol + S-Adenosyl-L-homocysteine (R09736, EC 2.1.1.163). Catalysed by demethylmenaquinone methyltransferase / 2-methoxy-6-polyprenyl-1,4-benzoquinol methylase: P73_4386.
* Phylloquinone => Phylloquinol. Phylloquinone + NADH + H+ <=> Phylloquinol + NAD+ (R03816, EC 1.6.5.2). Catalysed by NAD(P)H dehydrogenase (quinone): P73_3054, P73_3055, P73_2345; NAD(P)H dehydrogenase (quinone): P73_3311.
* Menaquinone => Menaquinol. Menaquinone + H+ + NADH <=> Menaquinol + NAD+ (R02964, EC 1.6.5.2). Catalysed by NAD(P)H dehydrogenase (quinone): P73_3054, P73_3055, P73_2345; NAD(P)H dehydrogenase (quinone): P73_3311.
* 4-Hydroxybenzoyl-CoA => 4-Hydroxybenzoate. 4-Hydroxybenzoyl-CoA + H2O <=> 4-Hydroxybenzoate + CoA (R01301, EC 3.1.2.23). Catalysed by 4-hydroxybenzoyl-CoA thioesterase: P73_0182.
* 2-Polyprenyl-6-methoxyphenol + Oxygen <=> 2-Polyprenyl-6-methoxy-1,4-benzoquinone + H2O (R08773, EC 1.14.13.-). Catalysed by 2-octaprenyl-6-methoxyphenol hydroxylase: P73_0415, P73_3176.
* 2-Polyprenyl-6-methoxy-1,4-benzoquinone + S-Adenosyl-L-methionine <=> 2-Polyprenyl-3-methyl-6-methoxy-1,4-benzoquinone + S-Adenosyl-L-homocysteine (R08774). Catalysed by demethylmenaquinone methyltransferase / 2-methoxy-6-polyprenyl-1,4-benzoquinol methylase: P73_4386.
